Glycosaminoglycan biosynthesis - keratan sulfate - Anolis sagrei ordinatus (Brown anole)
KEGG pathway asao00533
Organism: Anolis sagrei ordinatus (Brown anole) (Eukaryotes > Animals > Reptiles > Squamata)
Derived from the reference map by orthology, which does not show that the pathway is active here.
Class: Metabolism > Glycan biosynthesis and metabolism

Genes
* FUT8 (132767662): alpha-(1,6)-fucosyltransferase [K00717; EC 2.4.1.68]
* 132777423: N-acetyllactosaminide beta-1,3-N-acetylglucosaminyltransferase 2-like [K00741; EC 2.4.1.149]
* B3GNT2 (132780807): N-acetyllactosaminide beta-1,3-N-acetylglucosaminyltransferase 2 [K00741; EC 2.4.1.149]
* ST3GAL1 (132775123): CMP-N-acetylneuraminate-beta-galactosamide- alpha-2,3-sialyltransferase 1 [K00780; EC 2.4.3.2, 2.4.3.4]
* ST3GAL3 (132773821): CMP-N-acetylneuraminate-beta-1,4-galactoside alpha-2,3-sialyltransferase isoform X1 [K00781; EC 2.4.3.6]
* CHST1 (132768332): carbohydrate sulfotransferase 1 [K01022; EC 2.8.2.21]
* ST3GAL2 (132783048): CMP-N-acetylneuraminate-beta-galactosamide- alpha-2,3-sialyltransferase 2 [K03368; EC 2.4.3.2, 2.4.3.4]
* CHST2 (132770627): carbohydrate 6-sulfotransferase 2 [K04745; EC 2.8.2.-]
* CHST4 (132783094): carbohydrate 6-sulfotransferase 4 [K04746; EC 2.8.2.-]
* B4GALT1 (132768145): beta-1,4-galactosyltransferase 1 isoform X1 [K07966; EC 2.4.1.22, 2.4.1.90, 2.4.1.38, 2.4.1.-]
* B4GALT2 (132773826): beta-1,4-galactosyltransferase 2 [K07967; EC 2.4.1.22, 2.4.1.90, 2.4.1.38, 2.4.1.-]
* B4GALT3 (132764341): beta-1,4-galactosyltransferase 3 [K07968; EC 2.4.1.90, 2.4.1.38, 2.4.1.-]
* 132772080: beta-1,4-galactosyltransferase 3-like [K07968; EC 2.4.1.90, 2.4.1.38, 2.4.1.-]
* 132777233: beta-1,4-galactosyltransferase 3-like [K07968; EC 2.4.1.90, 2.4.1.38, 2.4.1.-]
* 132780308: beta-1,4-galactosyltransferase 3-like [K07968; EC 2.4.1.90, 2.4.1.38, 2.4.1.-]
* B4GALT4 (132772081): beta-1,4-galactosyltransferase 4 [K07969; EC 2.4.1.90, 2.4.1.275, 2.4.1.-]
* B3GNT7 (132770391): beta-1,3-N-acetylglucosaminyltransferase 7 [K09664; EC 2.4.1.-]
* 132783190: carbohydrate sulfotransferase 6-like [K09671; EC 2.8.2.-]
